Arginine and proline metabolism - Microbulbifer aggregans
KEGG pathway micc00330
Organism: Microbulbifer aggregans (Prokaryotes > Bacteria > other Gammaproteobacteria > Microbulbifer)
The steps and any description are KEGG's general ones. This genome's genes are matched to them by orthology.
Class: Metabolism > Amino acid metabolism

## Proline biosynthesis, glutamate => proline (module M00015, complete in this genome)
Step 1: L-Glutamate => L-Glutamyl 5-phosphate. ATP + L-Glutamate <=> ADP + L-Glutamyl 5-phosphate (R00239, EC 2.7.2.11). Catalysed by glutamate 5-kinase: proB (AUP74_01423).
Step 2: L-Glutamyl 5-phosphate => L-Glutamate 5-semialdehyde. L-Glutamate 5-semialdehyde + Orthophosphate + NADP+ <=> L-Glutamyl 5-phosphate + NADPH + H+ (R03313, EC 1.2.1.41). Catalysed by glutamate-5-semialdehyde dehydrogenase: proA (AUP74_01701).
Step 3: L-Glutamate 5-semialdehyde <=> (S)-1-Pyrroline-5-carboxylate. L-Glutamate 5-semialdehyde <=> (S)-1-Pyrroline-5-carboxylate + H2O (R03314). Non-enzymatic.
Step 4: (S)-1-Pyrroline-5-carboxylate <=> L-Proline. L-Proline + NADP+ <=> (S)-1-Pyrroline-5-carboxylate + NADPH + H+ (R01251, EC 1.5.1.2). Catalysed by pyrroline-5-carboxylate reductase: proC (AUP74_01115).

## Proline degradation, proline => glutamate (module M00970, complete in this genome)
Step 1: L-Proline => (S)-1-Pyrroline-5-carboxylate. L-Proline + Quinone <=> (S)-1-Pyrroline-5-carboxylate + Hydroquinone (R01253, EC 1.5.5.2). Catalysed by RHH-type transcriptional regulator, proline utilization regulon repressor / proline dehydrogenase / delta 1-pyrroline-5-carboxylate dehydrogenase: putA (AUP74_02762).
Step 2: (S)-1-Pyrroline-5-carboxylate <=> L-Glutamate 5-semialdehyde. L-Glutamate 5-semialdehyde <=> (S)-1-Pyrroline-5-carboxylate + H2O (R03314). Non-enzymatic.
Step 3: L-Glutamate 5-semialdehyde => L-Glutamate. L-Glutamate 5-semialdehyde + NADP+ + H2O <=> L-Glutamate + NADPH + H+ (R13148, EC 1.2.1.88). Catalysed by RHH-type transcriptional regulator, proline utilization regulon repressor / proline dehydrogenase / delta 1-pyrroline-5-carboxylate dehydrogenase: putA.

## Polyamine biosynthesis, arginine => agmatine => putrescine => spermidine (module M00133, partly present)
Step 1: L-Arginine => Agmatine. L-Arginine <=> Agmatine + CO2 (R00566, EC 4.1.1.19). Catalysed by arginine decarboxylase: speA_2 (AUP74_01211), speA_3 (AUP74_02813), speA_1 (AUP74_00088).
Step 2: Agmatine => Putrescine. Agmatine + H2O <=> Putrescine + Urea (R01157, EC 3.5.3.11). Catalysed by agmatinase: AUP74_01208.
Step 3: New starting compound: S-Adenosyl-L-methionine => S-Adenosylmethioninamine. Reaction R00178. No gene is listed for this step.
Step 4: S-Adenosylmethioninamine + Putrescine => Spermidine. Reaction R01920. No gene is listed for this step.

## GABA biosynthesis, eukaryotes, putrescine => GABA (module M00135, partly present)
Step 1: Putrescine => N-Acetylputrescine. Reaction R01156. No gene is listed for this step.
Step 2: N-Acetylputrescine => N4-Acetylaminobutanal. N-Acetylputrescine + H2O + Oxygen <=> N4-Acetylaminobutanal + Ammonia + Hydrogen peroxide (R04025, EC 1.4.3.4). Catalysed by monoamine oxidase: rebO (AUP74_00316), puo (AUP74_02000).
Step 3: N4-Acetylaminobutanal => 4-Acetamidobutanoate. N4-Acetylaminobutanal + NAD+ + H2O <=> 4-Acetamidobutanoate + NADH + H+ (R05050, EC 1.2.1.3). Catalysed by aldehyde dehydrogenase (NAD+): alkH (AUP74_01927), AUP74_00937, ald_2 (AUP74_03191).
Step 4: 4-Acetamidobutanoate => 4-Aminobutanoate. Reaction R01987. No gene is listed for this step.

## Further reactions
* gamma-L-Glutamylputrescine => gamma-Glutamyl-gamma-aminobutyraldehyde. gamma-L-Glutamylputrescine + H2O + Oxygen <=> gamma-Glutamyl-gamma-aminobutyraldehyde + Ammonia + Hydrogen peroxide (R07415, EC 1.4.3.-). Catalysed by gamma-glutamylputrescine oxidase: puuB_2 (AUP74_02614).
* (S)-1-Pyrroline-5-carboxylate <=> L-Proline. L-Proline + NAD+ <=> (S)-1-Pyrroline-5-carboxylate + NADH + H+ (R01248, EC 1.5.1.2). Catalysed by pyrroline-5-carboxylate reductase: proC.
* 4-Guanidinobutanamide => 4-Guanidinobutanoate. 4-Guanidinobutanamide + H2O <=> 4-Guanidinobutanoate + Ammonia (R03180, EC 3.5.1.4). Catalysed by amidase: aam_2 (AUP74_02832).
* L-Arginine => 5-Guanidino-2-oxopentanoate. L-Arginine + Pyruvate <=> 5-Guanidino-2-oxopentanoate + L-Alanine (R08197, EC 2.6.1.84). Catalysed by arginine:pyruvate transaminase: aruH_1 (AUP74_01586), aruH_2 (AUP74_02850).
* 5-Guanidino-2-oxopentanoate => 4-Guanidinobutanal. 5-Guanidino-2-oxopentanoate <=> 4-Guanidinobutanal + CO2 (R03178, EC 4.1.1.75). Catalysed by 5-guanidino-2-oxopentanoate decarboxylase: aruI_1 (AUP74_02851).
* 4-Guanidinobutanal => 4-Guanidinobutanoate. 4-Guanidinobutanal + NAD+ + H2O <=> 4-Guanidinobutanoate + NADH + H+ (R03177, EC 1.2.1.54). Catalysed by 4-guanidinobutyraldehyde dehydrogenase / NAD-dependent aldehyde dehydrogenase: puuC (AUP74_00575).
* 4-Aminobutyraldehyde => 4-Aminobutanoate. 4-Aminobutyraldehyde + NADP+ + H2O <=> 4-Aminobutanoate + NADPH + H+ (R01986, EC 1.2.1.3). Catalysed by aldehyde dehydrogenase (NAD+): alkH, AUP74_00937, ald_2.
* 4-Aminobutyraldehyde => 4-Aminobutanoate. 4-Aminobutyraldehyde + NAD+ + H2O <=> 4-Aminobutanoate + NADH + H+ (R02549, EC 1.2.1.3, 1.2.1.-). Catalysed by aldehyde dehydrogenase (NAD+): alkH, AUP74_00937, ald_2; 4-guanidinobutyraldehyde dehydrogenase / NAD-dependent aldehyde dehydrogenase: puuC.
* Putrescine => 4-Aminobutyraldehyde. Putrescine + Pyruvate <=> 4-Aminobutyraldehyde + L-Alanine (R08714, EC 2.6.1.113). Catalysed by putrescine---pyruvate transaminase: AUP74_03011, bioK (AUP74_02836).
* Carboxyspermidine => Spermidine. Carboxyspermidine <=> Spermidine + CO2 (R09081, EC 4.1.1.96). Catalysed by carboxynorspermidine decarboxylase: nspC (AUP74_01209).
* Agmatine => N1-[(S)-3-amino-3-carboxypropyl]agmatine. N1-[(S)-3-amino-3-carboxypropyl]agmatine + NADP+ + H2O <=> Agmatine + L-Aspartate 4-semialdehyde + NADPH + H+ (R13291, EC 1.5.1.55). Catalysed by carboxyaminopropylagmatine dehydrogenase: AUP74_01210.
* N1-[(S)-3-amino-3-carboxypropyl]agmatine => N1-(3-Aminopropyl)agmatine. N1-[(S)-3-amino-3-carboxypropyl]agmatine <=> N1-(3-Aminopropyl)agmatine + CO2 (R13284, EC 4.1.1.127). Catalysed by carboxyaminopropylagmatine decarboxylase: nspC.
* N1-(3-Aminopropyl)agmatine => Urea + Spermidine. N1-(3-Aminopropyl)agmatine + H2O <=> Spermidine + Urea (R10347, EC 3.5.3.24). Catalysed by N1-aminopropylagmatine ureohydrolase: AUP74_01208.
* Creatinine => N-Methylhydantoin. Creatinine + H2O <=> N-Methylhydantoin + Ammonia (R02922, EC 3.5.4.21). Catalysed by cytosine/creatinine deaminase: tadA_2 (AUP74_03286).
* L-Glutamate 5-semialdehyde => L-Glutamate. L-Glutamate 5-semialdehyde + NAD+ + H2O <=> L-Glutamate + NADH + H+ (R00245, EC 1.2.1.88). Catalysed by RHH-type transcriptional regulator, proline utilization regulon repressor / proline dehydrogenase / delta 1-pyrroline-5-carboxylate dehydrogenase: putA.
* (S)-1-Pyrroline-5-carboxylate => L-Glutamate. (S)-1-Pyrroline-5-carboxylate + NAD+ + 2 H2O <=> L-Glutamate + NADH + H+ (R00707, EC 1.2.1.88). Catalysed by RHH-type transcriptional regulator, proline utilization regulon repressor / proline dehydrogenase / delta 1-pyrroline-5-carboxylate dehydrogenase: putA.
* L-1-Pyrroline-3-hydroxy-5-carboxylate => Hydroxyproline. Hydroxyproline + NAD+ <=> L-1-Pyrroline-3-hydroxy-5-carboxylate + NADH + H+ (R03291, EC 1.5.1.2). Catalysed by pyrroline-5-carboxylate reductase: proC.
* L-1-Pyrroline-3-hydroxy-5-carboxylate => Hydroxyproline. Hydroxyproline + NADP+ <=> L-1-Pyrroline-3-hydroxy-5-carboxylate + NADPH + H+ (R03293, EC 1.5.1.2). Catalysed by pyrroline-5-carboxylate reductase: proC.
* L-4-Hydroxyglutamate semialdehyde => L-erythro-4-Hydroxyglutamate. L-erythro-4-Hydroxyglutamate + NADH + H+ <=> L-4-Hydroxyglutamate semialdehyde + NAD+ + H2O (R05051, EC 1.2.1.88). Catalysed by RHH-type transcriptional regulator, proline utilization regulon repressor / proline dehydrogenase / delta 1-pyrroline-5-carboxylate dehydrogenase: putA.
* L-erythro-4-Hydroxyglutamate => (4R)-4-Hydroxy-2-oxoglutarate. L-erythro-4-Hydroxyglutamate + 2-Oxoglutarate <=> (4R)-4-Hydroxy-2-oxoglutarate + L-Glutamate (R05052, EC 2.6.1.1). Catalysed by aspartate aminotransferase: aspC_2 (AUP74_02784).
* L-1-Pyrroline-3-hydroxy-5-carboxylate => L-erythro-4-Hydroxyglutamate. L-1-Pyrroline-3-hydroxy-5-carboxylate + NAD+ + 2 H2O <=> L-erythro-4-Hydroxyglutamate + NADH + H+ (R04444, EC 1.2.1.88). Catalysed by RHH-type transcriptional regulator, proline utilization regulon repressor / proline dehydrogenase / delta 1-pyrroline-5-carboxylate dehydrogenase: putA.
* L-1-Pyrroline-3-hydroxy-5-carboxylate => L-erythro-4-Hydroxyglutamate. L-1-Pyrroline-3-hydroxy-5-carboxylate + NADP+ + 2 H2O <=> L-erythro-4-Hydroxyglutamate + NADPH + H+ (R04445, EC 1.2.1.88). Catalysed by RHH-type transcriptional regulator, proline utilization regulon repressor / proline dehydrogenase / delta 1-pyrroline-5-carboxylate dehydrogenase: putA.
* Carboxynorspermidine => Norspermidine. Carboxynorspermidine <=> Norspermidine + CO2 (R09082, EC 4.1.1.96). Catalysed by carboxynorspermidine decarboxylase: nspC.

## Compounds on the reference map, across all species
Peptide; S-Adenosyl-L-methionine; Pyruvate; L-Glutamate; Glyoxylate; L-Arginine; L-Ornithine; Urea; Putrescine; L-Proline; Agmatine; Sarcosine; p-Coumaroyl-CoA; Creatine; Spermidine; 4-Aminobutanoate; Feruloyl-CoA; 5-Aminopentanoate; N-Carbamoylputrescine; L-Aspartate 4-semialdehyde; Nitric oxide; 4-Aminobutyraldehyde; Guanidinoacetate; Spermine; D-Proline; Creatinine; Homocarnosine; 1,3-Diaminopropane; 4-Guanidinobutanoate; N-Carbamoylsarcosine; 5-Amino-2-oxopentanoic acid; S-Adenosylmethioninamine; Hydroxyproline; L-Glutamate 5-semialdehyde; N-Acetyl-L-glutamate 5-semialdehyde; Nopaline; Phosphocreatine; N-Methylhydantoin; 4-Guanidinobutanal; N-Acetylputrescine; 4-Acetamidobutanoate; 4-Guanidinobutanamide; Phosphoguanidinoacetate; L-Glutamyl 5-phosphate; N2-Succinyl-L-arginine; Norspermidine; N2-Succinyl-L-ornithine; 1-Pyrroline-2-carboxylate; 5-Guanidino-2-oxopentanoate; (S)-1-Pyrroline-5-carboxylate; Octopine; L-1-Pyrroline-3-hydroxy-5-carboxylate; trans-3-Hydroxy-L-proline; N-Succinyl-L-glutamate; N-Succinyl-L-glutamate 5-semialdehyde; N(omega)-Hydroxyarginine; N4-Acetylaminobutanal; L-4-Hydroxyglutamate semialdehyde; L-Arginine phosphate; (4R)-4-Hydroxy-2-oxoglutarate; L-erythro-4-Hydroxyglutamate; Feruloylputrescine; gamma-L-Glutamylputrescine; gamma-Glutamyl-gamma-aminobutyraldehyde; 4-(L-gamma-Glutamylamino)butanoate; Carboxyspermidine; Carboxynorspermidine; p-Coumaroylputrescine; cis-3-Hydroxy-L-proline; N1-(3-Aminopropyl)agmatine; N1-[(S)-3-amino-3-carboxypropyl]agmatine

## Modules complete in this genome
* Proline biosynthesis, glutamate => proline (M00015)
* Proline degradation, proline => glutamate (M00970)

## Related pathways
* Citrate cycle (TCA cycle); Arginine biosynthesis; Alanine, aspartate and glutamate metabolism; Glycine, serine and threonine metabolism; Cysteine and methionine metabolism; Lysine degradation; beta-Alanine metabolism; D-Amino acid metabolism; Glutathione metabolism; Glyoxylate and dicarboxylate metabolism; Butanoate metabolism; Pantothenate and CoA biosynthesis
